Solute transport > porins > outer membrane porin (OEP37)
Cardamine hirsuta, MapMan bin assignment (PLAZA 5.0)

Identifier: 24.4.5
Parent bin: Solute transport > porins

Genes assigned to this bin (2):
- CARHR257120
- CARHR139130
